MapMan bin: Cytoskeleton > actin and tubulin folding > CCT chaperonin folding complex > CCT4 delta subunit
Species: Galdieria sulphuraria
Database: MapMan bin assignment (Mercator4 X4, Ensembl Plants 39)
Identifier: 20.3.1.4
Parent bin: Cytoskeleton > actin and tubulin folding > CCT chaperonin folding complex

Genes assigned to this bin (1):
- Gasu_30090 (T-complex protein 1 subunit)
